# Protein biosynthesis > ribosome biogenesis > rRNA biosynthesis > post-transcriptional rRNA modification > methylation > rRNA guanosine methyltransferase (RID2/Bud23/WBSCR22)

Organism: Marchantia polymorpha
Source: MapMan bin assignment (PLAZA 5.0)

Genes assigned to this bin (1):
- Mapoly0020s0093

Identifier: 17.1.1.2.1.4
Parent bin: Protein biosynthesis > ribosome biogenesis > rRNA biosynthesis > post-transcriptional rRNA modification > methylation
